CTP biosynthesis via de novo pathway in Leeuwenhoekiella blandensis MED217

Class: Pyrimidine metabolism. Proteins placed by automatic annotation (unreviewed entries).

Sub-pathway: UDP from UMP (UMPK route)
Step 1 of 1: UMP kinase (EC 2.7.4.22). Genes: pyrH (MED217_16610, A3XHR0)
  UMP + ATP = UDP + ADP [RHEA:24400]

Sub-pathway: CTP from UDP
Step 2 of 2: CTP synthase (glutamine hydrolyzing) (EC 6.3.4.2). Genes: pyrG (MED217_14340, A3XGM1)
  UTP + L-glutamine + ATP + H2O = CTP + L-glutamate + ADP + phosphate + 2 H(+) [RHEA:26426]
  L-glutamine + H2O = L-glutamate + NH4(+) [RHEA:15889]
  UTP + NH4(+) + ATP = CTP + ADP + phosphate + 2 H(+) [RHEA:16597]
